A KEGG organism pathway
Organism: Nematolebias whitei (Rio pearlfish) (Eukaryotes > Animals > Fishes > other Teleostei)
Genes are placed on KEGG's reference pathway by orthology. The organism may not use every step.

## Reaction sequence 1
Step 1: L-Glutamate => gamma-L-Glutamyl-L-cysteine. ATP + L-Glutamate + L-Cysteine <=> ADP + Orthophosphate + gamma-L-Glutamyl-L-cysteine (R00894, EC 6.3.2.2). Catalysed by glutamate---cysteine ligase catalytic subunit: gclc (119418165); glutamate---cysteine ligase regulatory subunit: gclm (119430656).
Step 2: gamma-L-Glutamyl-L-cysteine => Glutathione. ATP + gamma-L-Glutamyl-L-cysteine + Glycine <=> ADP + Orthophosphate + Glutathione (R00497, EC 6.3.2.3). Catalysed by glutathione synthase: gss (119417187), 119417335.

## Further reactions
- gamma-L-Glutamyl-L-cysteine => L-Cysteine + 5-Oxoproline. gamma-L-Glutamyl-L-cysteine <=> 5-Oxoproline + L-Cysteine (R02743, EC 4.3.2.9). Catalysed by gamma-glutamylcyclotransferase: ggcta (119425359).
- 5-Oxoproline => L-Glutamate. ATP + 5-Oxoproline + 2 H2O <=> ADP + Orthophosphate + L-Glutamate (R00251, EC 3.5.2.9). Catalysed by 5-oxoprolinase (ATP-hydrolysing): oplah (119426909).
- NADPH + Glutathione disulfide => NADP+ + Glutathione. 2 Glutathione + NADP+ <=> Glutathione disulfide + NADPH + H+ (R00115, EC 1.8.1.7). Catalysed by glutathione reductase (NADPH): gsr (119408841).
- Glutathione => Glutathione disulfide. Hydrogen peroxide + 2 Glutathione <=> Glutathione disulfide + 2 H2O (R00274, EC 1.11.1.9). Catalysed by glutathione peroxidase: gpx7 (119407625), gpx3 (119409078), gpx1a (119412361), gpx1b (119412529), gpx8 (119413866), gpx9 (119423707), gpx2 (119427424).
- Glutathione => Cys-Gly + L-Glutamate. Glutathione + H2O <=> Cys-Gly + L-Glutamate (R00494, EC 3.4.19.13). Catalysed by gamma-glutamyltranspeptidase / glutathione hydrolase: 119407671, 119412153, 119416900; gamma-glutamyltranspeptidase / glutathione hydrolase / leukotriene-C4 hydrolase: 119413525, 119413647, ggt5a (119413656), ggt1b (119424541), ggt5b (119425165).
- Cys-Gly => Glycine + L-Cysteine. Cys-Gly + H2O <=> L-Cysteine + Glycine (R00899, EC 3.4.11.1, 3.4.11.2). Catalysed by leucyl aminopeptidase: zgc:152830 (119413251); aminopeptidase N: 119415466, 119415467, anpeplb (119415511), 119426518, 119430170; cytosol aminopeptidase: lap3 (119422560).
- Glutathione + L-Amino acid => (5-L-Glutamyl)-L-amino acid + Cys-Gly. Glutathione + L-Amino acid <=> Cys-Gly + (5-L-Glutamyl)-L-amino acid (R01262, EC 2.3.2.2). Catalysed by gamma-glutamyltranspeptidase / glutathione hydrolase: 119407671, 119412153, 119416900; gamma-glutamyltranspeptidase / glutathione hydrolase / leukotriene-C4 hydrolase: 119413525, 119413647, ggt5a, ggt1b, ggt5b.
- (5-L-Glutamyl)-L-amino acid <=> 5-Oxoproline + L-Amino acid (R03749, EC 4.3.2.9). Catalysed by gamma-glutamylcyclotransferase: ggcta.
- Glutathione => Glutathione disulfide. Insulin + 2 Glutathione <=> Reduced insulin + Glutathione disulfide (R02824, EC 1.8.4.2). Catalysed by protein-disulfide reductase (glutathione): txndc12 (119414763).
- Glutathione => Glutathione disulfide. Lipid hydroperoxide + 2 Glutathione <=> Lipid + Glutathione disulfide + 2 H2O (R03167, EC 1.11.1.12). Catalysed by phospholipid-hydroperoxide glutathione peroxidase: gpx4a (119407986), 119414633.
- RX + Glutathione => R-S-Glutathione. RX + Glutathione <=> Halide + R-S-Glutathione (R03522, EC 2.5.1.18). Catalysed by glutathione S-transferase: gsta.1 (119411862), 119413153, gstt2 (119413756), mgst3a (119415023), 119417019, 119419164, gstt1b (119419507), 119425607, 119425608, 119425782, 119427024, mgst3b (119427906), 119429949; glutathione S-transferase kappa 1: 119409359; glutathione transferase: lancl1 (119428926).
- R-S-Glutathione => R-S-Cysteinylglycine + L-Glutamate. R-S-Glutathione + H2O <=> R-S-Cysteinylglycine + L-Glutamate (R03916, EC 2.3.2.2). Catalysed by gamma-glutamyltranspeptidase / glutathione hydrolase: 119407671, 119412153, 119416900; gamma-glutamyltranspeptidase / glutathione hydrolase / leukotriene-C4 hydrolase: 119413525, 119413647, ggt5a, ggt1b, ggt5b.
- R-S-Cysteinylglycine => S-Substituted L-cysteine + Glycine. R-S-Cysteinylglycine + H2O <=> S-Substituted L-cysteine + Glycine (R04951, EC 3.4.11.1, 3.4.11.2). Catalysed by leucyl aminopeptidase: zgc:152830; aminopeptidase N: 119415466, 119415467, anpeplb, 119426518, 119430170; cytosol aminopeptidase: lap3.
- S-Substituted L-cysteine + Acetyl-CoA => S-Substituted N-acetyl-L-cysteine. Acetyl-CoA + S-Substituted L-cysteine <=> CoA + S-Substituted N-acetyl-L-cysteine (R04950, EC 2.3.1.80). Catalysed by N-acetyltransferase 8: 119416705, nat8 (119427278).
- Glutathione => Glutathione disulfide. Protein dithiol + Glutathione disulfide <=> Protein disulfide + 2 Glutathione (R03915, EC 1.8.4.2). Catalysed by protein-disulfide reductase (glutathione): txndc12.
- Glutathione <=> Cys-Gly + 5-Oxoproline (R11861, EC 4.3.2.7). Catalysed by glutathione-specific gamma-glutamylcyclotransferase: chac1 (119418500), chac2 (119423729), 119427100.
- Glutathione => Glutathione disulfide. 2 Glutathione + ROOH <=> Glutathione disulfide + H2O + ROH (R12578, EC 1.11.1.27). Catalysed by peroxiredoxin 6: prdx6 (119408008), 119414434.
- Spermidine => Spermine. S-Adenosylmethioninamine + Spermidine <=> 5'-Methylthioadenosine + Spermine (R02869, EC 2.5.1.22). Catalysed by spermine synthase: sms (119420057).
- Tryparedoxin => Tryparedoxin disulfide. 2'-Deoxyribonucleoside diphosphate + Tryparedoxin disulfide + H2O <=> Ribonucleoside diphosphate + Tryparedoxin (R08363, EC 1.17.4.1). Catalysed by ribonucleoside-diphosphate reductase subunit M1: 119410628, 119420142; ribonucleoside-diphosphate reductase subunit M2: 119418674, 119418677, rrm2b (119426131).
- Trypanothione => Trypanothione disulfide. 2'-Deoxyribonucleoside diphosphate + Trypanothione disulfide + H2O <=> Ribonucleoside diphosphate + Trypanothione (R08364, EC 1.17.4.1). Catalysed by ribonucleoside-diphosphate reductase subunit M1: 119410628, 119420142; ribonucleoside-diphosphate reductase subunit M2: 119418674, 119418677, rrm2b.
- NADP+ => NADPH. Isocitrate + NADP+ <=> 2-Oxoglutarate + CO2 + NADPH + H+ (R00267, EC 1.1.1.42). Catalysed by isocitrate dehydrogenase: idh2 (119416290), idh1 (119419302), 119426243.
- NADP+ => NADPH. 6-Phospho-D-gluconate + NADP+ <=> D-Ribulose 5-phosphate + CO2 + NADPH + H+ (R01528, EC 1.1.1.44). Catalysed by 6-phosphogluconate dehydrogenase: pgd (119417659).
- NADP+ => NADPH. beta-D-Glucose 6-phosphate + NADP+ <=> D-Glucono-1,5-lactone 6-phosphate + NADPH + H+ (R02736, EC 1.1.1.363, 1.1.1.49). Catalysed by glucose-6-phosphate 1-dehydrogenase: g6pd (119416661), 119416923.
- L-Ornithine => Putrescine. L-Ornithine <=> Putrescine + CO2 (R00670, EC 4.1.1.17). Catalysed by ornithine decarboxylase: odc1 (119427639).
- Putrescine => Spermidine. S-Adenosylmethioninamine + Putrescine <=> 5'-Methylthioadenosine + Spermidine (R01920, EC 2.5.1.16). Catalysed by spermidine synthase: srm (119417042).
- Cadaverine => Aminopropylcadaverine. S-Adenosylmethioninamine + Cadaverine <=> 5'-Methylthioadenosine + Aminopropylcadaverine (R08359, EC 2.5.1.16). Catalysed by spermidine synthase: srm.

The pathway described above: Glutathione metabolism - Nematolebias whitei (Rio pearlfish)
KEGG pathway nwh00480
Class: Metabolism > Metabolism of other amino acids

## Modules complete in this genome
- Glutathione biosynthesis, glutamate => glutathione (M00118)
